Organism: Chenopodium quinoa
Source: MapMan bin assignment (MapMan store resource 546)

Genes assigned to this bin (2):
- aur62011519-ra
- aur62016337-ra

MapMan bin: Lipid metabolism > glycerolipid metabolism > phosphatidylcholine biosynthesis > phosphatidylcholine:diacylglycerol cholinephosphotransferase (PDCT)
Identifier: 5.2.5.7
Parent bin: Lipid metabolism > glycerolipid metabolism > phosphatidylcholine biosynthesis
